# Base excision repair - Thermodesulfobacterium commune
KEGG pathway tcm03410
Organism: Thermodesulfobacterium commune (Prokaryotes > Bacteria > Thermodesulfobacteriota > Thermodesulfobacterium)
The steps and any description are KEGG's general ones. This genome's genes are matched to them by orthology.
Class: Genetic Information Processing > Replication and repair

Genes:
  HL41_04715: endonuclease III [K10773; EC 3.2.2.-, 4.2.99.18]
  HL41_00705: hypothetical protein [K10563; EC 3.2.2.23, 4.2.99.18]
  HL41_00850: hypothetical protein [K21929; EC 3.2.2.27]
  HL41_06010: hypothetical protein [K01142; EC 3.1.11.2]
  HL41_06460: hypothetical protein [K07462; EC 3.1.-.-]
  HL41_03685: NAD-dependent DNA ligase LigA [K01972; EC 6.5.1.2]
